EMBL GEMs Pseudomonas kuykendallii NRRL B 59562: Histidine metabolism
Organism: Pseudomonas kuykendallii NRRL B 59562
11 reactions and 13 genes.
The model file names no subsystems; reactions are grouped by the subsystem or pathway that their identifiers have in BiGG, VMH, KEGG or MetaCyc, so a group may be only a fragment of its pathway.

- Allantoate + H2O ⇌ (-)-Ureidoglycolate + Urea in the cytosol. Allantoate amidinohydrolase  reversible (EC 3.5.3.4), encoded by WP_090231318.1.
- ATP + Alpha-D-Ribose 5-phosphate ⇌ AMP + H+ + 5-Phospho-alpha-D-ribose 1-diphosphate in the cytosol. Phosphoribosylpyrophosphate synthetase (EC 2.7.6.1), encoded by WP_090228905.1.
- ATP + 5-Phospho-alpha-D-ribose 1-diphosphate → Diphosphate + 1-(5-Phosphoribosyl)-ATP in the cytosol. ATP phosphoribosyltransferase (EC 2.4.2.17), encoded by WP_090226474.1.
- H2O + 1-(5-Phosphoribosyl)-ATP → H+ + Diphosphate + 1-(5-Phosphoribosyl)-AMP in the cytosol. Phosphoribosyl-ATP pyrophosphatase (EC 3.6.1.31), encoded by WP_090225642.1.
- H2O + 1-(5-Phosphoribosyl)-AMP → 1-(5-Phosphoribosyl)-5-[(5-phosphoribosylamino)methylideneamino]imidazole-4-carboxamide in the cytosol. Phosphoribosyl-AMP cyclohydrolase (EC 3.5.4.19), encoded by WP_090225645.1.
- 1-(5-Phosphoribosyl)-5-[(5-phosphoribosylamino)methylideneamino]imidazole-4-carboxamide ⇌ 5-[(5-phospho-1-deoxyribulos-1-ylamino)methylideneamino]-1-(5-phosphoribosyl)imidazole-4-carboxamide in the cytosol. 1-(5-phosphoribosyl)-5-[(5-phosphoribosylamino)methylideneamino)imidazole-4-carboxamide isomerase (EC 5.3.1.16), encoded by WP_090225553.1.
- L-Glutamine + 5-[(5-phospho-1-deoxyribulos-1-ylamino)methylideneamino]-1-(5-phosphoribosyl)imidazole-4-carboxamide → 5-Amino-1-(5-Phospho-D-ribosyl)imidazole-4-carboxamide + D-erythro-1-(Imidazol-4-yl)glycerol 3-phosphate + L-Glutamate + H+ in the cytosol. Imidazole-glycerol-3-phosphate synthase (EC 4.1.3.-), encoded by WP_090225552.1 and WP_090225555.1.
- D-erythro-1-(Imidazol-4-yl)glycerol 3-phosphate → H2O + 3-(Imidazol-4-yl)-2-oxopropyl phosphate in the cytosol. Imidazoleglycerol-phosphate dehydratase (EC 4.2.1.19), encoded by WP_090225550.1.
- L-Glutamate + 3-(Imidazol-4-yl)-2-oxopropyl phosphate → 2-Oxoglutarate + L-Histidinol phosphate in the cytosol. Histidinol-phosphate transaminase (EC 2.6.1.9), encoded by WP_090226481.1.
- H2O + L-Histidinol phosphate → L-Histidinol + Phosphate in the cytosol. Histidinol-phosphatase (EC 3.1.3.15), encoded by WP_090231425.1 or WP_090231786.1.
- H2O + L-Histidinol + 2 NAD+ → 3 H+ + L-Histidine + 2 NADH in the cytosol. Histidinol dehydrogenase (EC 1.1.1.23), encoded by WP_090226478.1.